Organism: Amborella trichopoda
Source: MapMan bin assignment (PLAZA 5.0)

Genes assigned to this bin (2):
- ATR0665G448
- ATR0665G219

MapMan bin: Protein homeostasis > ubiquitin-proteasome system > 26S proteasome > 20S core particle > beta-type components > component beta type-4
Identifier: 19.2.5.1.2.4
Parent bin: Protein homeostasis > ubiquitin-proteasome system > 26S proteasome > 20S core particle > beta-type components
